4-aminobutanoate degradation in Ustilago bromivora

Class: Amino-acid degradation. Proteins placed by automatic annotation (unreviewed entries).

Member: succinate-semialdehyde dehydrogenase (NAD(+)) (EC 1.2.1.24); succinate-semialdehyde dehydrogenase [NAD(P)(+)] (EC 1.2.1.16); succinate-semialdehyde dehydrogenase (NADP(+)) (EC 1.2.1.79). Genes: UBRO2_01265 (A0A1K0HFI7)
  succinate semialdehyde + NAD(+) + H2O = succinate + NADH + 2 H(+) [RHEA:13217]
  succinate semialdehyde + NADP(+) + H2O = succinate + NADPH + 2 H(+) [RHEA:13213]
